Alanine and Aspartate Metabolism in Desulfovibrio longus DSM 6739
Subsystem of EMBL GEMs Desulfovibrio longus DSM 6739, a genome-scale metabolic model of Desulfovibrio longus DSM 6739. It holds 6 reactions and 17 genes.
The model file names no subsystems; reactions are grouped by the subsystem or pathway that their identifiers have in BiGG, VMH, KEGG or MetaCyc, so a group may be only a fragment of its pathway.

- L-Alanine <-> D-Alanine in the cytosol. Alanine racemase (EC 5.1.1.1), encoded by WP_022661268.1.
- 2-Oxoglutarate + L-Alanine <-> L-Glutamate + Pyruvate in the cytosol. L-alanine transaminase (EC 2.6.1.2), encoded by WP_022660701.1 or WP_022660713.1 or WP_022661784.1 or WP_022663444.1.
- 2-Oxoglutarate + L-Aspartate <-> L-Glutamate + Oxaloacetate in the cytosol. Aspartate transaminase (EC 2.6.1.1), encoded by WP_022660309.1 or WP_022660713.1 or WP_022662102.1 or WP_022662886.1 or WP_022663202.1 or WP_022663288.1.
- L-Asparagine + H2O -> L-Aspartate + Ammonium in the cytosol. L-asparaginase (EC 3.5.1.38), encoded by WP_022661612.1.
- L-Aspartate + ATP + L-Glutamine + H2O -> AMP + L-Asparagine + L-Glutamate + H+ + Diphosphate in the cytosol. Asparagine synthase (glutamine-hydrolysing) (EC 6.3.5.4), encoded by WP_022663063.1 or WP_022663068.1 or WP_022663498.1 or WP_027189369.1.
- L-Aspartate + H2O + O2 -> Hydrogen peroxide + Ammonium + Oxaloacetate in the cytosol. L-aspartate oxidase (EC 1.4.3.2), encoded by WP_022662789.1 or WP_051141970.1.